MapMan bin: RNA biosynthesis > DNA-dependent RNA polymerase (Pol) complexes > Pol III catalytic components
Species: Avicennia marina
Database: MapMan bin assignment (PLAZA 5.0)
Identifier: 15.1.3
Parent bin: RNA biosynthesis > DNA-dependent RNA polymerase (Pol) complexes
Child terms with annotated genes: RNA biosynthesis > DNA-dependent RNA polymerase (Pol) complexes > Pol III catalytic components > subunit 1 (1); RNA biosynthesis > DNA-dependent RNA polymerase (Pol) complexes > Pol III catalytic components > subunit 2 (1)

RNA biosynthesis > DNA-dependent RNA polymerase (Pol) complexes > Pol III catalytic components > subunit 1 (1):
MSTRG.17722

RNA biosynthesis > DNA-dependent RNA polymerase (Pol) complexes > Pol III catalytic components > subunit 2 (1):
MSTRG.20498
